Ribosome 30S subunit in Naasia aerilata NBRC 108725

Genome GCF_030296595.1 (Actinomycetota); 18 of 21 orthologous groups present.

- RpsA, Ribosomal protein S1 (COG0539): QUE51_RS14050 (WP_286276982.1, 497 aa)
- RpsC, Ribosomal protein S3 (COG0092): QUE51_RS04545 (WP_286278429.1, 259 aa)
- RpsD, Ribosomal protein S4 or related protein (COG0522): QUE51_RS13765 (WP_286276936.1, 209 aa)
- RpsF, Ribosomal protein S6 (COG0360): QUE51_RS06135 (WP_286279281.1, 109 aa)
- RpsG, Ribosomal protein S7 (COG0049): QUE51_RS04730 (WP_286278461.1, 156 aa)
- RpsH, Ribosomal protein S8 (COG0096): QUE51_RS04510 (WP_286278422.1, 132 aa)
- RpsI, Ribosomal protein S9 (COG0103): QUE51_RS04375 (WP_286278392.1, 161 aa)
- RpsJ, Ribosomal protein S10 (COG0051): QUE51_RS04580 (WP_210479779.1, 102 aa)
- RpsK, Ribosomal protein S11 (COG0100): QUE51_RS04420 (WP_286278399.1, 133 aa)
- RpsL, Ribosomal protein S12 (COG0048): QUE51_RS04735 (WP_286278462.1, 124 aa)
- RpsM, Ribosomal protein S13 (COG0099): QUE51_RS04425 (WP_286278400.1, 126 aa)
- RpsN, Ribosomal protein S14 (COG0199): QUE51_RS06030 (WP_286278689.1, 101 aa), QUE51_RS11940 (WP_286276607.1, 789 aa)
- RpsO, Ribosomal protein S15P/S13E (COG0184): QUE51_RS16995 (WP_286277504.1, 89 aa)
- RpsP, Ribosomal protein S16 (COG0228): QUE51_RS10900 (WP_286276432.1, 139 aa)
- RpsQ, Ribosomal protein S17 (COG0186): QUE51_RS04530 (WP_286278426.1, 105 aa)
- RpsR, Ribosomal protein S18 (COG0238): QUE51_RS06125 (WP_286278701.1, 85 aa)
- RpsS, Ribosomal protein S19 (COG0185): QUE51_RS04555 (WP_286278430.1, 93 aa)
- RpsT, Ribosomal protein S20 (COG0268): QUE51_RS12200 (WP_286276652.1, 86 aa)
Not found in this genome: RpsB (COG0052), RpsE (COG0098), RpsU (COG0828)
